One subsystem of Oribacterium_sp._NK2B42_[OrispNK2B42_FD]-draft (thh32/MiMiC2), a genome-scale metabolic model of Oribacterium sp. NK2B42: 14 reactions and 2 genes.

1. (3R)-3-Hydroxypalmitoyl-[acyl-carrier-protein]:NADP+ oxidoreductase, EC 1.1.1.100
   NADP + R-3-hydroxypalmitoyl-acyl-carrierprotein- <=> H+ + NADPH + 3-oxohexadecanoyl-acp  (cytosol)
   Genes: scaffold00003_175060_174329

2. (3R)-3-Hydroxyhexanoyl-[acyl-carrier-protein]:NADP+ oxidoreductase, EC 1.1.1.100
   NADP + D-3-Hydroxyhexanoyl-[acp] <=> H+ + NADPH + 3-Oxohexanoyl-[acp]  (cytosol)
   Genes: scaffold00003_175060_174329

3. (3R)-3-Hydroxybutanoyl-[acyl-carrier protein]:NADP+ oxidoreductase, EC 1.1.1.100
   NADP + (R)-3-Hydroxybutanoyl-[acyl-carrier protein] <=> H+ + NADPH + Acetoacetyl-ACP  (cytosol)
   Genes: scaffold00003_175060_174329

4. (3R)-3-Hydroxydodecanoyl-[acyl-carrier-protein]:NADP+ oxidoreductase, EC 1.1.1.100
   NADP + D-3-Hydroxydodecanoyl-[acp] <=> H+ + NADPH + 3-oxododecanoyl-acp  (cytosol)
   Genes: scaffold00003_175060_174329

5. (3R)-3-Hydroxyoctanoyl-[acyl-carrier-protein]:NADP+ oxidoreductase, EC 1.1.1.100
   NADP + (R)-3-Hydroxyoctanoyl-[acyl-carrier protein] <=> H+ + NADPH + 3-oxooctanoyl-acp  (cytosol)
   Genes: scaffold00003_175060_174329

6. (3R)-3-Hydroxytetradecanoyl-[acyl-carrier-protein]:NADP+ oxidoreductase, EC 1.1.1.100
   NADP + HMA <=> H+ + NADPH + 3-oxotetradecanoyl-acp  (cytosol)
   Genes: scaffold00003_175060_174329

7. Octanoyl-[acyl-carrier protein]:malonyl-[acyl-carrier-protein] C-acyltransferase (decarboxylating), EC 2.3.1.179, 2.3.1.41
   H+ + Octanoyl-ACP + Malonyl-acyl-carrierprotein- => CO2 + 3-oxodecanoyl-acp + ACP  (cytosol)
   Genes: scaffold00003_174142_172916

8. (3R)-3-Hydroxydecanoyl-[acyl-carrier-protein]:NADP+ oxidoreductase, EC 1.1.1.100
   H+ + NADPH + 3-oxodecanoyl-acp => NADP + (R)-3-Hydroxydecanoyl-[acyl-carrier protein]  (cytosol)
   Genes: scaffold00003_175060_174329

9. Tetradecanoyl-[acyl-carrier protein]:malonyl-[acyl-carrier-protein] C-acyltransferase (decarboxylating), EC 2.3.1.179, 2.3.1.41
   H+ + Malonyl-acyl-carrierprotein- + Myristoyl-ACP => CO2 + 3-oxohexadecanoyl-acp + ACP  (cytosol)
   Genes: scaffold00003_174142_172916

10. dodecanoyl-[acyl-carrier-protein]:malonyl-[acyl-carrier-protein] C-acyltransferase (decarboxylating), EC 2.3.1.179, 2.3.1.41
   H+ + Malonyl-acyl-carrierprotein- + Dodecanoyl-ACP => CO2 + 3-oxotetradecanoyl-acp + ACP  (cytosol)
   Genes: scaffold00003_174142_172916

11. butyryl-[acyl-carrier protein]:malonyl-[acyl-carrier-protein] C-acyltransferase (decarboxylating), EC 2.3.1.179, 2.3.1.41
   H+ + Malonyl-acyl-carrierprotein- + Butyryl-ACP => CO2 + 3-Oxohexanoyl-[acp] + ACP  (cytosol)
   Genes: scaffold00003_174142_172916

12. Acyl-[acyl-carrier-protein]:malonyl-[acyl-carrier-protein] C-acyltransferase (decarboxylating), EC 2.3.1.179, 2.3.1.41
   H+ + Malonyl-acyl-carrierprotein- + Acetyl-ACP => CO2 + Acetoacetyl-ACP + ACP  (cytosol)
   Genes: scaffold00003_174142_172916

13. Decanoyl-[acyl-carrier protein]:malonyl-[acyl-carrier-protein] C-acyltransferase (decarboxylating), EC 2.3.1.179, 2.3.1.41
   H+ + Malonyl-acyl-carrierprotein- + Decanoyl-ACP => CO2 + 3-oxododecanoyl-acp + ACP  (cytosol)
   Genes: scaffold00003_174142_172916

14. hexanoyl-[acyl-carrier protein]:malonyl-[acyl-carrier-protein] C-acyltransferase (decarboxylating), EC 2.3.1.179, 2.3.1.41
   H+ + Malonyl-acyl-carrierprotein- + Hexanoyl-ACP => CO2 + 3-oxooctanoyl-acp + ACP  (cytosol)
   Genes: scaffold00003_174142_172916

Subsystem: palmitate biosynthesis I (type I fatty acid synthase)